Pyridoxine 5'-phosphate biosynthesis in Allostigmatella aurantiaca

Class: Cofactor biosynthesis. Proteins placed by automatic annotation (unreviewed entries).

Sub-pathway: pyridoxine 5'-phosphate from D-erythrose 4-phosphate
Step 3 of 5: phosphoserine transaminase (EC 2.6.1.52). Genes: serC (SAMN05444354_10721, A0A1H7RFE6)
  O-phospho-L-serine + 2-oxoglutarate = 3-phosphooxypyruvate + L-glutamate [RHEA:14329]
  4-(phosphooxy)-L-threonine + 2-oxoglutarate = (R)-3-hydroxy-2-oxo-4-phosphooxybutanoate + L-glutamate [RHEA:16573]
Step 5 of 5: pyridoxine 5'-phosphate synthase (EC 2.6.99.2). Genes: pdxJ (SAMN05444354_104196, A0A1H7N373)
  3-amino-2-oxopropyl phosphate + 1-deoxy-D-xylulose 5-phosphate = pyridoxine 5'-phosphate + phosphate + 2 H2O + H(+) [RHEA:15265]
